Carbohydrate-active enzymes of one genome, by CAZy family (locus or protein name [GenBank protein]).
Glycoside Hydrolases (GH) in 2 proteins; GlycosylTransferases (GT) in 19 proteins

GH15 (1): Micr_00533 [QRF74005.1]
GHnc (1): Micr_00633 [QRF74105.1]
GT2 (10): Micr_00600 (Agle_2) [QRF74072.1]; Micr_01031 [QRF74492.1]; Micr_00513 [QRF73985.1]; Micr_00882 (Aglj_3) [QRF74346.1]; Micr_00516 (fragment) [QRF73988.1]; Micr_00126 (Agld_2) [QRF73611.1]; Micr_00987 [QRF74448.1]; Micr_00523 [QRF73995.1]; Micr_00514 (AglG) [QRF73986.1]; Micr_00497 (Aglj_2) [QRF73969.1]
GT4 (7): Micr_00978 [QRF74440.1]; Micr_00517 [QRF73989.1]; Micr_00850 [QRF74314.1]; Micr_00170 (Tret_2) [QRF73655.1]; Micr_00692 [QRF74160.1]; Micr_00510 [QRF73982.1]; Micr_00032 [QRF73522.1]
GT66 (1): Micr_00288 [QRF73769.1]
GTnc (1): Micr_00638 [QRF74110.1]

Name of this entry: Candidatus Micrarchaeum sp. A_DKE.